Isopentenyl diphosphate biosynthesis via mevalonate pathway in Trypanosoma cruzi strain CL Brener

Class: Isoprenoid biosynthesis. Proteins placed by automatic annotation (unreviewed entries).

Sub-pathway: isopentenyl diphosphate from (R)-mevalonate
Step 1 of 3: mevalonate kinase (EC 2.7.1.36). Genes: Tc00.1047053436521.9 (Q4CLD0), Tc00.1047053509237.10 (Q4DJT8)
  (R)-mevalonate + ATP = (R)-5-phosphomevalonate + ADP + H(+) [RHEA:17065]

Not placed at a step:
Other members. Genes: Tc00.1047053507913.20 (Q4CQ47), Tc00.1047053508277.140 (Q4E0Y2)
